Novobiocin biosynthesis in Oryza sativa subsp. japonica
Subsystem of Path2Models BMID000000141346, a genome-scale metabolic model of Oryza sativa subsp. japonica. It holds 1 reaction and 11 genes.
The model assigns no subsystems; reactions are grouped by the KEGG pathway of their KEGG reaction, so a group may be only a fragment of its pathway. Arrows are two-way because the pipeline did not curate directions.

1. L-tyrosine:2-oxoglutarate aminotransferase (MNXR32524_i), EC 2.6.1.1, 2.6.1.5, 2.6.1.57, 2.6.1.9
   2-oxoglutarate + L-tyrosine zwitterion <-> 3-(4-hydroxyphenyl)pyruvate + L-glutamate  (intracellular)
   Genes: LOC4329098 or LOC4329101 or LOC4340970 or LOC4350712 or LOC4351017 or LOC4324941 or LOC4325621 or LOC4328828 or LOC4331017 or LOC4341252 or LOC4330482